Root elongation

Organism: Ficus carica
Source: Plant Reactome R-FCR-9675508

Inferred computationally, by protein orthology, from the curated rice pathway; names of forms and residue numbers follow that pathway's proteins.

Part of: Root structure development

Steps (the source gives no order):

Step 1. Expression of ARF1
Outputs: FCD_00004779
Takes place in: nucleoplasm

Step 2. Expression of MKK4
Outputs: FCD_00011860
Takes place in: nucleoplasm

Step 3. Expression of MKK5
Outputs: FCD_00011860
Takes place in: mitochondrial matrix

Step 4. Expression of MPK3
Outputs: Homologues of MPK3
Takes place in: nucleoplasm
Where:
  Homologues of MPK3 = any of FCD_00001418, FCD_00002461

Step 5. Expression of MPK6
Outputs: FCD_00006578
Takes place in: nucleoplasm
Positive regulators: IAA
Where:
  IAA = indole-3-acetic acid

Members (5): FCD_00001418, FCD_00002461, FCD_00004779, FCD_00006578, FCD_00011860